EMBL GEMs Kushneria avicenniae DSM 23439: Lipopolysaccharide Biosynthesis / Recycling
Organism: Kushneria avicenniae DSM 23439
41 reactions and 26 genes.
The model file names no subsystems; reactions are grouped by the subsystem or pathway that their identifiers have in BiGG, VMH, KEGG or MetaCyc, so a group may be only a fragment of its pathway.

reaction | equation | compartment | EC | gene rule | PMID
KDOPS: 3-deoxy -D-manno-octulosonic -acid 8-phosphate synthase | D-Arabinose 5-phosphate + H2O + Phosphoenolpyruvate => 3-Deoxy-D-manno-octulosonate 8-phosphate + Phosphate | cytosol | 2.5.1.55 | WP_090133783.1 | -
KDOPP: 3-deoxy-manno-octulosonate-8-phosphatase | H2O + 3-Deoxy-D-manno-octulosonate 8-phosphate => 3-Deoxy-D-manno-2-octulosonate + Phosphate | cytosol | 3.1.3.45 | WP_090135305.1 | -
KDOCT2: 3-deoxy-manno-octulosonate cytidylyltransferase | CTP + 3-Deoxy-D-manno-2-octulosonate => CMP-3-deoxy-D-manno-octulosonate + Diphosphate | cytosol | 2.7.7.38 | WP_090130131.1 | -
MOAT: 3-deoxy-D-manno-octulosonic acid transferase | CMP-3-deoxy-D-manno-octulosonate + 2,3,2'3'-Tetrakis(beta-hydroxymyristoyl)-D-glucosaminyl-1,6-beta-D-glucosamine 1,4'-bisphosphate => CMP + H+ + KDO-lipid IV(A) | cytosol | 2.4.99.12 | WP_090132433.1 | -
MOAT2: 3-deoxy-D-manno-octulosonic acid transferase | CMP-3-deoxy-D-manno-octulosonate + KDO-lipid IV(A) => CMP + H+ + KDO(2)-lipid IV(A) | cytosol | 2.4.99.13 | WP_090132433.1 | -
EDTXS1: Endotoxin Synthesis (lauroyl transferase) | Dodecanoyl-ACP (n-C12:0ACP) + KDO(2)-lipid IV(A) => Acyl carrier protein + KDO(2)-lipid IV(A) with laurate | cytosol | 2.3.1.241 | WP_090131470.1 | -
UAGAAT: UDP-N-acetylglucosamine acyltransferase | (R)-3-Hydroxytetradecanoyl-[acyl-carrier protein] + UDP-N-acetyl-D-glucosamine <=> Acyl carrier protein + UDP-3-O-(3-hydroxytetradecanoyl)-N-acetylglucosamine | cytosol | 2.3.1.129 | WP_090131193.1 or (WP_019951639.1 and WP_090131193.1) | -
UHGADA: UDP-3-O-acetylglucosamine deacetylase | H2O + UDP-3-O-(3-hydroxytetradecanoyl)-N-acetylglucosamine => Acetate + UDP-3-O-(3-hydroxytetradecanoyl)-D-glucosamine | cytosol | 3.5.1.108 | WP_090135236.1 | -
U23GAAT: UDP-3-O-(3-hydroxymyristoyl)glucosamine acyltransferase | (R)-3-Hydroxytetradecanoyl-[acyl-carrier protein] + UDP-3-O-(3-hydroxytetradecanoyl)-D-glucosamine => Acyl carrier protein + H+ + UDP-2,3-bis(3-hydroxytetradecanoyl)glucosamine | cytosol | 2.3.1.191 | WP_090131188.1 | -
LPADSS: Lipid A disaccaride synthase | 2,3-Bis(3-hydroxytetradecanoyl)-beta-D-glucosaminyl 1-phosphate + UDP-2,3-bis(3-hydroxytetradecanoyl)glucosamine => H+ + Lipid A Disaccharide + UDP | cytosol | 2.4.1.182 | WP_090131194.1 | -
TDSK: Tetraacyldisaccharide 4'kinase | ATP + Lipid A Disaccharide => ADP + H+ + 2,3,2'3'-Tetrakis(beta-hydroxymyristoyl)-D-glucosaminyl-1,6-beta-D-glucosamine 1,4'-bisphosphate | cytosol | 2.7.1.130 | WP_090130135.1 | -
USHD: UDP-sugar hydrolase | H2O + UDP-2,3-bis(3-hydroxytetradecanoyl)glucosamine => 2 H+ + 2,3-Bis(3-hydroxytetradecanoyl)-beta-D-glucosaminyl 1-phosphate + UMP | cytosol | 3.6.1.54 | WP_090130022.1 or WP_090135573.1 | -
EDTXS2: Endotoxin Synthesis (myristoyl transferase) | KDO(2)-lipid IV(A) with laurate + Myristoyl-ACP (n-C14:0ACP) => Acyl carrier protein + KDO(2)-lipid (A) | cytosol | 2.3.1.243 | - | -
HEPT1: Heptosyltransferase I (LPS core synthesis) | ADP-L-glycero-D-manno-heptose + KDO(2)-lipid (A) => ADP + H+ + Heptosyl-kdo2-lipidA | cytosol | 2.4 | - | -
HEPT2: Heptosyltransferase II (LPS core synthesis) | ADP-L-glycero-D-manno-heptose + Heptosyl-kdo2-lipidA => ADP + H+ + Heptosyl-heptosyl-kdo2-lipidA | cytosol | 2 | WP_090132437.1 or WP_090133245.1 | -
GLCTR4: Glucosyltransferase (LPS core synthesis) (glucosyl-(1->4Hep1)-heptosyl-(1->3)-heptosyl-(1->5)-kdo2-lipidA) | Heptosyl-heptosyl-kdo2-lipidA + UDPglucose => H+ + UDP + Glucosyl-heptosyl-heptosyl-kdo2-lipidA | cytosol | - | WP_090132442.1 | -
HEPT5: Heptosyltransferase (LPS core synthesis) (heptosyl-(1->3Hep2)-glucosyl-(1->4Hep1)-heptosyl-(1->3)-heptosyl-(1->5)-kdo2-lipidA) | ADP-L-glycero-D-manno-heptose + Glucosyl-heptosyl-heptosyl-kdo2-lipidA => ADP + H+ + Heptosyl-glucosyl-heptosyl-heptosyl-kdo2-lipidA | cytosol | - | - | -
GM1LIPAabcpp: Geobacter metallireucens modelified lipid A transport via ABC system (periplasm) | ATP [cytosol] + H2O [cytosol] + Heptosyl-glucosyl-heptosyl-heptosyl-kdo2-lipidA [cytosol] => ADP [cytosol] + H+ [cytosol] + Phosphate [cytosol] + Heptosyl-glucosyl-heptosyl-heptosyl-kdo2-lipidA [periplasm] | several | - | WP_090133036.1 | -
LA4NTGM1pp: 4-amino-4-deoxy-L-arabinotransferase (LPS lipid A modification, periplasmic face of membrane)) | Undecaprenyl phosphate-4-amino-4-deoxy-L-arabinose + Heptosyl-glucosyl-heptosyl-heptosyl-kdo2-lipidA => Undecaprenyl phosphate + 4-Amino-4-deoxy-L-arabinose modified core oligosaccharide lipid A (G. metallireducens, variant 1) | periplasm | - | - | -
GM1LIPAabctex: G. metallireducens core lipid A transport via ABC system (periplasm to extracellular) | ATP [cytosol] + H2O [cytosol] + 4-Amino-4-deoxy-L-arabinose modified core oligosaccharide lipid A (G. metallireducens, variant 1) [periplasm] => ADP [cytosol] + H+ [cytosol] + Phosphate [cytosol] + 4-Amino-4-deoxy-L-arabinose modified core oligosaccharide lipid A (G. metallireducens, variant 1) [extracellular space] | several | - | - | -
UDCPPtppi: Undecaprenyl phosphate transport (cytoplasm to periplasm) | Undecaprenyl phosphate [periplasm] => Undecaprenyl phosphate [cytosol] | several | - | - | -
HEPK1: LPS heptose kinase I (LPS core synthesis) | ATP + Heptosyl-heptosyl-kdo2-lipidA => ADP + H+ + Phospho-heptosyl-heptosyl-kdo2-lipidA | cytosol | - | - | -
HEPT3: Heptosyltransferase III (LPS core synthesis) | ADP-L-glycero-D-manno-heptose + Phospho-heptosyl-heptosyl-kdo2-lipidA => ADP + H+ + Heptosyl-phospho-heptosyl-heptosyl-kdo2-lipidA | cytosol | - | WP_090132437.1 or WP_090133112.1 | -
HEPK2: LPS heptose kinase II (LPS core synthesis) | ATP + Heptosyl-phospho-heptosyl-heptosyl-kdo2-lipidA => ADP + H+ + Phospho-heptosyl-phospho-heptosyl-heptosyl-kdo2-lipidA | cytosol | - | - | -
MOAT3C: 3-deoxy-D-manno-octulosonic acid transferase III (LPS core biosynthesis) | CMP-3-deoxy-D-manno-octulosonate + Phospho-heptosyl-phospho-heptosyl-heptosyl-kdo2-lipidA => CMP + H+ + Kdo-phospho-heptosyl-phospho-heptosyl-heptosyl-kdo2-lipidA | cytosol | - | - | -
RHAT1: Rhamnosyltransferase I (LPS core biosynthesis) | DTDP-L-rhamnose + Kdo-phospho-heptosyl-phospho-heptosyl-heptosyl-kdo2-lipidA => DTDP + H+ + Inner core oligosaccharide lipid A (E coli) | cytosol | - | - | -
GLCTR1: Glucosyltransferase I (LPS core synthesis) | Inner core oligosaccharide lipid A (E coli) + UDPglucose => Glucosyl-inner core oligosaccharide lipid A + H+ + UDP | cytosol | - | WP_090129702.1 | -
GALT1: Galactosyltransferase I (LPS core synthesis) | Glucosyl-inner core oligosaccharide lipid A + UDPglucose => Galactosyl-glucosyl-inner core oligosaccharide lipid A + H+ + UDP | cytosol | - | WP_090130716.1 | -
GLCTR2: Glucosyltransferase II (LPS core synthesis) | Galactosyl-glucosyl-inner core oligosaccharide lipid A + UDPglucose => Glucosyl-galactosyl-glucosyl-inner core oligosaccharide lipid A + H+ + UDP | cytosol | - | - | -
GLCTR3: Glucosyltransferase III (LPS core synthesis) | Glucosyl-galactosyl-glucosyl-inner core oligosaccharide lipid A + UDPglucose => Glucosyl-glucosyl-galactosyl-glucosyl-inner core oligosaccharide lipid A + H+ + UDP | cytosol | - | - | -
HEPT4: Heptosyltransferase IV (LPS core synthesis) | ADP-L-glycero-D-manno-heptose + Glucosyl-glucosyl-galactosyl-glucosyl-inner core oligosaccharide lipid A => ADP + Core oligosaccharide lipid A + H+ | cytosol | 2.4.1.56 | - | -
COLIPAabcpp: Core oligosaccharide lipid A transport via ABC system (periplasm) | ATP [cytosol] + Core oligosaccharide lipid A [cytosol] + H2O [cytosol] => ADP [cytosol] + H+ [cytosol] + Phosphate [cytosol] + Core oligosaccharide lipid A [periplasm] | several | - | WP_090133036.1 | -
COLIPAabctex: Core oligosaccharide lipid A transport via ABC system (periplasm to extracellular) | ATP [cytosol] + H2O [cytosol] + Core oligosaccharide lipid A [periplasm] => ADP [cytosol] + H+ [cytosol] + Phosphate [cytosol] + Core oligosaccharide lipid A [extracellular space] | several | - | - | -
S7PI: Sedoheptulose 7-phosphate isomerase | Sedoheptulose 7-phosphate => D-Glycero-D-manno-heptose 7-phosphate | cytosol | 5.3.1.28 | WP_090132955.1 or WP_090135267.1 | -
GMHEPK: D-glycero-D-manno-heptose 7-phosphate kinase | ATP + D-Glycero-D-manno-heptose 7-phosphate => ADP + D-Glycero-D-manno-heptose 1,7-bisphosphate + H+ | cytosol | - | WP_090131501.1 or WP_090132435.1 | -
GMHEPPA: D-glycero-D-manno-heptose 1,7-bisphosphate phosphatase | D-Glycero-D-manno-heptose 1,7-bisphosphate + H2O => D-Glycero-D-manno-heptose 1-phosphate + Phosphate | cytosol | - | - | -
GMHEPAT: D-glycero-D-manno-hepose 1-phosphate adenyltransferase | ATP + D-Glycero-D-manno-heptose 1-phosphate + H+ => ADP-D-glycero-D-manno-heptose + Diphosphate | cytosol | 2.7.7.70 | WP_090131501.1 or WP_090132435.1 | -
AGMHE: ADP-D-glycero-D-manno-heptose epimerase | ADP-D-glycero-D-manno-heptose => ADP-L-glycero-D-manno-heptose | cytosol | 5.1.3.20 | WP_090132448.1 | -
UDPGDC: UDP-glucuronate C-4'' decarboxylase | NAD+ + UDP-D-glucuronate => CO2 + NADH + UDP-4-keto-pyranose | cytosol | 1.1.1.305 | - | -
UDPKAAT: UDP-4''-ketopentose:UDP-4-amino-4-deoxy-L-arabinose aminotransferase | L-Glutamate + UDP-4-keto-pyranose <=> 2-Oxoglutarate + Uridine 5''-diphospho-{beta}-4-deoxy-4-amino-L-arabinose | cytosol | 2.6.1.87 | WP_090133461.1 | -
ULA4Ntppi: Transport (cytoplasm to periplasm) | Undecaprenyl phosphate-4-amino-4-deoxy-L-arabinose [cytosol] => Undecaprenyl phosphate-4-amino-4-deoxy-L-arabinose [periplasm] | several | - | - | -